Organism: Pectobacterium fontis. Proteins placed by automatic annotation (unreviewed entries).

Sub-pathway: L-histidine from 5-phospho-alpha-D-ribose 1-diphosphate
Step 1 of 9: ATP phosphoribosyltransferase (EC 2.4.2.17). Genes: hisG (OI69_00575, A0A7V8L743)
  1-(5-phospho-beta-D-ribosyl)-ATP + diphosphate = 5-phospho-alpha-D-ribose 1-diphosphate + ATP [RHEA:18473]
Step 3 of 9: phosphoribosyl-AMP cyclohydrolase (EC 3.5.4.19); phosphoribosyl-ATP diphosphatase (EC 3.6.1.31). Genes: hisI (OI69_00610, A0A7V8IMH7)
  1-(5-phospho-beta-D-ribosyl)-5'-AMP + H2O = 1-(5-phospho-beta-D-ribosyl)-5-[(5-phospho-beta-D-ribosylamino)methylideneamino]imidazole-4-carboxamide [RHEA:20049]
  1-(5-phospho-beta-D-ribosyl)-ATP + H2O = 1-(5-phospho-beta-D-ribosyl)-5'-AMP + diphosphate + H(+) [RHEA:22828]
Step 4 of 9: 1-(5-phosphoribosyl)-5-[(5-phosphoribosylamino)methylideneamino]imidazole-4-carboxamide isomerase (EC 5.3.1.16). Genes: hisA (OI69_00600, A0A7V8IME1)
  1-(5-phospho-beta-D-ribosyl)-5-[(5-phospho-beta-D-ribosylamino)methylideneamino]imidazole-4-carboxamide = 5-[(5-phospho-1-deoxy-D-ribulos-1-ylimino)methylamino]-1-(5-phospho-beta-D-ribosyl)imidazole-4-carboxamide [RHEA:15469]
Step 5 of 9: imidazole glycerol-phosphate synthase (EC 4.3.2.10). Genes: hisF (OI69_00605, A0A7V8IMK2)
  5-[(5-phospho-1-deoxy-D-ribulos-1-ylimino)methylamino]-1-(5-phospho-beta-D-ribosyl)imidazole-4-carboxamide + L-glutamine = D-erythro-1-(imidazol-4-yl)glycerol 3-phosphate + 5-amino-1-(5-phospho-beta-D-ribosyl)imidazole-4-carboxamide + L-glutamate + H(+) [RHEA:24793]
Step 5 of 9: imidazole glycerol-phosphate synthase (EC 4.3.2.10); glutaminase (EC 3.5.1.2). Genes: hisH (OI69_00595, A0A7V8INX1)
  5-[(5-phospho-1-deoxy-D-ribulos-1-ylimino)methylamino]-1-(5-phospho-beta-D-ribosyl)imidazole-4-carboxamide + L-glutamine = D-erythro-1-(imidazol-4-yl)glycerol 3-phosphate + 5-amino-1-(5-phospho-beta-D-ribosyl)imidazole-4-carboxamide + L-glutamate + H(+) [RHEA:24793]
  L-glutamine + H2O = L-glutamate + NH4(+) [RHEA:15889]
Step 6 of 9: imidazoleglycerol-phosphate dehydratase (EC 4.2.1.19); histidinol-phosphatase (EC 3.1.3.15). Genes: hisB (OI69_00590, A0A7V8IMR9)
  D-erythro-1-(imidazol-4-yl)glycerol 3-phosphate = 3-(imidazol-4-yl)-2-oxopropyl phosphate + H2O [RHEA:11040]
  L-histidinol phosphate + H2O = L-histidinol + phosphate [RHEA:14465]
Step 7 of 9: histidinol-phosphate transaminase (EC 2.6.1.9). Genes: hisC (OI69_00585, A0A7V8IMD5)
  L-histidinol phosphate + 2-oxoglutarate = 3-(imidazol-4-yl)-2-oxopropyl phosphate + L-glutamate [RHEA:23744]
Step 9 of 9: histidinol dehydrogenase (EC 1.1.1.23). Genes: hisD (OI69_00580, A0A7V8IME5)
  L-histidinol + 2 NAD(+) + H2O = L-histidine + 2 NADH + 3 H(+) [RHEA:20641]

Pathway: L-histidine biosynthesis (amino-acid biosynthesis) in Pectobacterium fontis.
